UDP-L-arabinose biosynthesis and transport

Organism: Chara braunii
Source: Plant Reactome R-CBA-1119574; GO: UDP-L-arabinose biosynthetic process (GO:0033358)

Inferred computationally, by protein orthology, from the curated rice pathway; names of forms and residue numbers follow that pathway's proteins.

Parent pathway: Carbohydrate metabolism

Steps, following the curated links (steps without a link are placed after those that make their inputs):

Step 1. L-arabinose-->beta-L-arabinose 1-phosphate
Equation: L-arabinose + ATP => beta-L-arabinose 1-phosphate + ADP
Compartment: cytosol
Catalyst: CBR_g29486, L-arabinokinase activity (EC 2.7.1.46)
Where:
  L-arabinose = L-arabinopyranose
Next: step 2

Step 2. beta-L-arabinose 1-phosphate+UTP->UDP-L-arabinose+diphosphate
Equation: UTP + beta-L-arabinose 1-phosphate + H+ => PPi + UDP-beta-L-arabinopyranose
Compartment: cytosol
Catalyst: CBR_g38016, L-arabinokinase activity (EC 2.7.1.46)

Step 3. UDP-arabinofuranose->UDP-L-arabinose
Equation: UDP-beta-L-arabinofuranose => UDP-beta-L-arabinopyranose
Compartment: cytosol
Catalyst: UAM [Golgi membrane], UDP-arabinopyranose mutase activity (EC 5.4.99.30)
Where:
  UAM = complex of 3 CBR_g2792

Step 4. UDP-L-arabinopyranose->UDP-Xyl
Equation: UDP-beta-L-arabinopyranose => UDP-Xyl
Compartment: Golgi lumen
Catalyst: CBR_g42132 [Golgi membrane], UDP-arabinose 4-epimerase activity (EC 5.1.3.5)
Where:
  UDP-Xyl = UDP-alpha-D-xylose(2-)

Step 5. UDP-Xyl->UDP-L-arabinopyranose
Equation: UDP-Xyl => UDP-beta-L-arabinopyranose
Compartment: Golgi lumen

Step 6. UDP-L-arabinose--->UDP-arabinofuranose
Equation: UDP-beta-L-arabinopyranose => UDP-beta-L-arabinofuranose
Compartment: cytosol

Step 7. transport of UDP-AraF from cyt to Golgi
Equation: UDP-beta-L-arabinofuranose [cytosol] => UDP-beta-L-arabinofuranose [Golgi lumen]
Catalyst: Homologues of UAfT-1 [Golgi membrane], arabinose transmembrane transporter activity
Where:
  Homologues of UAfT-1 = any of CBR_g30903, CBR_g51221

Step 8. UDP-glucose + 2 NAD+ + H2O -->UDP-glucuronate + 2 NADH + 2 H+
Equation: UDP-Glc + 2 NAD+ + H2O => UDP-GlcA + 2 H+ + 2 NADH
Compartment: cytosol
Catalyst: CBR_g46643, UDP-glucose 6-dehydrogenase activity (EC 1.1.1.22)
Where:
  UDP-Glc = UDP-alpha-D-glucose(2-)
  UDP-GlcA = UDP-alpha-D-glucuronate(3-)

Step 9. Transport of UDP-glucuronate from cyt to golgi lumen
Equation: UDP-GlcA [cytosol] => UDP-GlcA [Golgi lumen]
Catalyst: CBR_g48671 [Golgi membrane], UDP-glucuronate transmembrane transporter activity

Genes (8): CBR_g2792, CBR_g29486, CBR_g30903, CBR_g38016, CBR_g42132, CBR_g46643, CBR_g48671, CBR_g51221